Urea degradation in Noviherbaspirillum sedimenti

Class: Nitrogen metabolism. Proteins placed by automatic annotation (unreviewed entries).

Sub-pathway: CO(2) and NH(3) from urea (urease route)
Step 1 of 1: urease (EC 3.5.1.5). Genes: ureA (D3878_10580, A0A3A3G0I3), ureB (D3878_10585, A0A3A3G5B4), ureC (D3878_10590, A0A3A3GLV6)
  urea + 2 H2O + H(+) = hydrogencarbonate + 2 NH4(+) [RHEA:20557]
